MapMan bin: Photosynthesis > photophosphorylation > chlororespiration > NADH dehydrogenase-like (NDH) complex > assembly and maintenance
Species: Oropetium thomaeum
Database: MapMan bin assignment (PLAZA 5.0)
Identifier: 1.1.8.1.6
Parent bin: Photosynthesis > photophosphorylation > chlororespiration > NADH dehydrogenase-like (NDH) complex
Child terms with annotated genes: Photosynthesis > photophosphorylation > chlororespiration > NADH dehydrogenase-like (NDH) complex > assembly and maintenance > ndhA-specific mRNA splicing factor (1); Photosynthesis > photophosphorylation > chlororespiration > NADH dehydrogenase-like (NDH) complex > assembly and maintenance > assembly factor (CRR9) (1); Photosynthesis > photophosphorylation > chlororespiration > NADH dehydrogenase-like (NDH) complex > assembly and maintenance > assembly factor (PQL3) (1); Photosynthesis > photophosphorylation > chlororespiration > NADH dehydrogenase-like (NDH) complex > assembly and maintenance > Cpn60 chaperonin heterodimer (5); Photosynthesis > photophosphorylation > chlororespiration > NADH dehydrogenase-like (NDH) complex > assembly and maintenance > assembly factor (CRR1) (1); Photosynthesis > photophosphorylation > chlororespiration > NADH dehydrogenase-like (NDH) complex > assembly and maintenance > assembly factor (CRR3) (1); Photosynthesis > photophosphorylation > chlororespiration > NADH dehydrogenase-like (NDH) complex > assembly and maintenance > assembly factor (CRR6) (1); Photosynthesis > photophosphorylation > chlororespiration > NADH dehydrogenase-like (NDH) complex > assembly and maintenance > assembly factor (CRR7) (1); Photosynthesis > photophosphorylation > chlororespiration > NADH dehydrogenase-like (NDH) complex > assembly and maintenance > assembly factor (NDF5) (1); Photosynthesis > photophosphorylation > chlororespiration > NADH dehydrogenase-like (NDH) complex > assembly and maintenance > assembly factor (CRR41) (1); Photosynthesis > photophosphorylation > chlororespiration > NADH dehydrogenase-like (NDH) complex > assembly and maintenance > assembly factor (CRR42) (1)

Photosynthesis > photophosphorylation > chlororespiration > NADH dehydrogenase-like (NDH) complex > assembly and maintenance > ndhA-specific mRNA splicing factor (1):
Ot_Chr1_g18306

Photosynthesis > photophosphorylation > chlororespiration > NADH dehydrogenase-like (NDH) complex > assembly and maintenance > assembly factor (CRR9) (1):
Ot_Chr6_g27711

Photosynthesis > photophosphorylation > chlororespiration > NADH dehydrogenase-like (NDH) complex > assembly and maintenance > assembly factor (PQL3) (1):
Ot_Chr6_g12139

Photosynthesis > photophosphorylation > chlororespiration > NADH dehydrogenase-like (NDH) complex > assembly and maintenance > Cpn60 chaperonin heterodimer (5):
Ot_Chr2_g06377, Ot_Chr4_gn35080, Ot_Chr6_g24346, Ot_Chr4_gn34868, Ot_Chr10_g16920

Photosynthesis > photophosphorylation > chlororespiration > NADH dehydrogenase-like (NDH) complex > assembly and maintenance > assembly factor (CRR1) (1):
Ot_Chr4_g21373

Photosynthesis > photophosphorylation > chlororespiration > NADH dehydrogenase-like (NDH) complex > assembly and maintenance > assembly factor (CRR3) (1):
Ot_Chr2_g06172

Photosynthesis > photophosphorylation > chlororespiration > NADH dehydrogenase-like (NDH) complex > assembly and maintenance > assembly factor (CRR6) (1):
Ot_Chr9_g23207

Photosynthesis > photophosphorylation > chlororespiration > NADH dehydrogenase-like (NDH) complex > assembly and maintenance > assembly factor (CRR7) (1):
Ot_Chr3_g12608

Photosynthesis > photophosphorylation > chlororespiration > NADH dehydrogenase-like (NDH) complex > assembly and maintenance > assembly factor (NDF5) (1):
Ot_Chr4_g07560

Photosynthesis > photophosphorylation > chlororespiration > NADH dehydrogenase-like (NDH) complex > assembly and maintenance > assembly factor (CRR41) (1):
Ot_Chr3_g27918

Photosynthesis > photophosphorylation > chlororespiration > NADH dehydrogenase-like (NDH) complex > assembly and maintenance > assembly factor (CRR42) (1):
Ot_Chr4_g01161
